A KEGG organism pathway
Organism: Streptomyces sirii (Prokaryotes > Bacteria > Actinomycetota > Streptomyces)
Genes are placed on KEGG's reference pathway by orthology. The organism may not use every step.
Only part of this genome's gene assignments is listed here.

Genes
* WAB15_12700: sialidase family protein [K01186; EC 3.2.1.18]
* WAB15_16345: beta-N-acetylhexosaminidase [K12373; EC 3.2.1.52]

Name of this pathway: Lysosome - Streptomyces sirii
KEGG pathway ssir04142
Class: Cellular Processes > Transport and catabolism
